Cysteine Metabolism in Acholeplasma equifetale ATCC 29724
Subsystem of EMBL GEMs Acholeplasma equifetale ATCC 29724, a genome-scale metabolic model of Acholeplasma equifetale ATCC 29724. It holds 5 reactions and 4 genes.
The model file names no subsystems; reactions are grouped by the subsystem or pathway that their identifiers have in BiGG, VMH, KEGG or MetaCyc, so a group may be only a fragment of its pathway.

1. Alanyl aminopeptidase (cys-gly), EC 3.4.13.18
   Cys-Gly + H2O => L-Cysteine + Glycine  (cytosol)
   Genes: WP_026400309.1

2. Sulfate adenyltransferase, EC 2.7.7.4
   ATP + GTP + H2O + Sulfate => Adenosine 5'-phosphosulfate + GDP + Phosphate + Diphosphate  (cytosol)
   Genes: WP_026399644.1

3. Adenylyl-sulfate kinase, EC 2.7.1.25
   Adenosine 5'-phosphosulfate + ATP => ADP + H+ + 3'-Phosphoadenylyl sulfate  (cytosol)
   Genes: WP_026400264.1

4. Phosphoadenylyl-sulfate reductase (thioredoxin), EC 1.8.4.8
   3'-Phosphoadenylyl sulfate + Reduced thioredoxin => 2 H+ + Adenosine 3',5'-bisphosphate + Sulfite + Oxidized thioredoxin  (cytosol)
   Genes: WP_051614453.1

5. 3',5'-bisphosphate nucleotidase, EC 3.1.3.7
   H2O + Adenosine 3',5'-bisphosphate => AMP + Phosphate  (cytosol)

Genes: WP_026400264.1, WP_026400309.1, WP_051614453.1, WP_026399644.1